# Carbohydrate metabolism > plastidial glycolysis > triosephosphate isomerase

Organism: Allium sativum
Source: MapMan bin assignment (PLAZA 5.0)

Genes assigned to this bin (1):
- Asa2G01667

Identifier: 3.12.3
Parent bin: Carbohydrate metabolism > plastidial glycolysis
